LPS lipid A biosynthesis in Flavilitoribacter nigricans DSM 23189 = NBRC 102662

Class: Bacterial outer membrane biogenesis. Proteins placed by automatic annotation (unreviewed entries).

Member: UDP-3-O-(3-hydroxymyristoyl)glucosamine N-acyltransferase (EC 2.3.1.191). Genes: lpxD (CRP01_26365, A0A2D0N568), lpxD (CRP01_03065, A0A2D0NIP8)
  a UDP-3-O-[(3R)-3-hydroxyacyl]-alpha-D-glucosamine + a (3R)-hydroxyacyl-[ACP] = a UDP-2-N,3-O-bis[(3R)-3-hydroxyacyl]-alpha-D-glucosamine + holo-[ACP] + H(+) [RHEA:53836]
